Organism: Hordeum vulgare
Source: MapMan bin assignment (PLAZA 5.0)

Dehydrogenase component P-protein (1):
Horvu_MOREX_3H01G398500

Aminomethyltransferase component T-protein (1):
Horvu_MOREX_2H01G633400

Dihydrolipoyl dehydrogenase component L-protein (2):
Horvu_MOREX_1H01G090600, Horvu_MOREX_1H01G154500

Lipoamide-containing component H-protein (2):
Horvu_MOREX_6H01G478600 Horvu_MOREX_6H01G213100

MapMan bin: Photosynthesis > photorespiration > glycine decarboxylase complex
Identifier: 1.3.4
Parent bin: Photosynthesis > photorespiration
Child terms with annotated genes: Photosynthesis > photorespiration > glycine decarboxylase complex > glycine dehydrogenase component P-protein (1); Photosynthesis > photorespiration > glycine decarboxylase complex > aminomethyltransferase component T-protein (1); Photosynthesis > photorespiration > glycine decarboxylase complex > dihydrolipoyl dehydrogenase component L-protein (2); Photosynthesis > photorespiration > glycine decarboxylase complex > lipoamide-containing component H-protein (2)
